A KEGG organism pathway
Organism: Caenorhabditis remanei (nematode) (Eukaryotes > Animals > other Ecdysozoa > Nematodes)
Projected from a reference pathway through KEGG orthologs, so not all of it need apply to this organism.

## Reactions
* 2-Oxo-3-hydroxy-4-phosphobutanoate <=> O-Phospho-4-hydroxy-L-threonine. O-Phospho-4-hydroxy-L-threonine + 2-Oxoglutarate <=> 2-Oxo-3-hydroxy-4-phosphobutanoate + L-Glutamate (R05085, EC 2.6.1.52). Catalysed by phosphoserine aminotransferase: GCK72_001183, GCK72_001403.
* Pyridoxine phosphate => Pyridoxal phosphate. Pyridoxine phosphate + Oxygen <=> Hydrogen peroxide + Pyridoxal phosphate (R00278, EC 1.4.3.5). Catalysed by pyridoxamine 5'-phosphate oxidase: GCK72_009946.
* Pyridoxal => Pyridoxal phosphate. ATP + Pyridoxal <=> ADP + Pyridoxal phosphate (R00174, EC 2.7.1.35). Catalysed by pyridoxine kinase: GCK72_002906.
* Pyridoxal => 4-Pyridoxate. Pyridoxal + Oxygen + H2O <=> 4-Pyridoxate + Hydrogen peroxide (R01709, EC 1.2.3.1). Catalysed by aldehyde oxidase: GCK72_017166, GCK72_017167.
* Pyridoxine <=> Pyridoxal. Pyridoxine + Oxygen <=> Pyridoxal + Hydrogen peroxide (R01711, EC 1.4.3.5). Catalysed by pyridoxamine 5'-phosphate oxidase: GCK72_009946.
* Pyridoxine => Pyridoxine phosphate. ATP + Pyridoxine <=> ADP + Pyridoxine phosphate (R01909, EC 2.7.1.35). Catalysed by pyridoxine kinase: GCK72_002906.
* Pyridoxamine phosphate => Pyridoxal phosphate. Pyridoxamine phosphate + H2O + Oxygen <=> Pyridoxal phosphate + Ammonia + Hydrogen peroxide (R00277, EC 1.4.3.5). Catalysed by pyridoxamine 5'-phosphate oxidase: GCK72_009946.
* Pyridoxamine <=> Pyridoxal. Pyridoxamine + H2O + Oxygen <=> Pyridoxal + Ammonia + Hydrogen peroxide (R01710, EC 1.4.3.5). Catalysed by pyridoxamine 5'-phosphate oxidase: GCK72_009946.
* Pyridoxamine => Pyridoxamine phosphate. ATP + Pyridoxamine <=> ADP + Pyridoxamine phosphate (R02493, EC 2.7.1.35). Catalysed by pyridoxine kinase: GCK72_002906.

The pathway described above: Vitamin B6 metabolism - Caenorhabditis remanei (nematode)
KEGG pathway crq00750
Class: Metabolism > Metabolism of cofactors and vitamins
